Purine salvage in gamma proteobacterium HdN1

Genome GCA_000198515.1 (Gammaproteobacteria); 1 of 5 orthologous groups present.

- HptA, Hypoxanthine-guanine phosphoribosyltransferase (COG0634; EC 2.4.2.8): HDN1F_12910 (CBL44874.1, 196 aa)
  IMP + diphosphate = hypoxanthine + 5-phospho-alpha-D-ribose 1-diphosphate
Not found in this genome: DeoD (COG0813), XapA (COG0005), Apt (COG0503), Hpt1 (COG2236)
